MapMan bin: Lipid metabolism > fatty acid metabolism > plastidial fatty acid synthase (ptFAS) system > ketoacyl-ACP reductase (KAR)
Species: Physcomitrium patens
Database: MapMan bin assignment (MapMan store resource 542)
Identifier: 5.1.4.4
Parent bin: Lipid metabolism > fatty acid metabolism > plastidial fatty acid synthase (ptFAS) system

Genes assigned to this bin (2):
- pp3c18_20230v3.1
- pp3c19_3790v3.1
